# Phytohormone action > brassinosteroid > conjugation and degradation

Organism: Setaria italica
Source: MapMan bin assignment (PLAZA 5.0)

Phytohormone action > brassinosteroid > conjugation and degradation > brassinosteroid hydroxylase (CYP72B) (4):
- Seita.4G224700
- Seita.5G123900
- Seita.2G413200
- Seita.1G042800

Identifier: 11.3.3
Parent bin: Phytohormone action > brassinosteroid
Child terms with annotated genes: Phytohormone action > brassinosteroid > conjugation and degradation > brassinosteroid hydroxylase (CYP72B) (4)
